Glycerol degradation via glycerol kinase pathway in Pseudooceanicola batsensis HTCC2597

Class: Polyol metabolism. Proteins placed by automatic annotation (unreviewed entries).

Sub-pathway: sn-glycerol 3-phosphate from glycerol
Step 1 of 1: glycerol kinase (EC 2.7.1.30). Genes: glpK (OB2597_15215, A3TYS5)
  glycerol + ATP = sn-glycerol 3-phosphate + ADP + H(+) [RHEA:21644]
